Chromatin organisation > DNA methylation > RNA-independent DNA methylation > BRAT1-BRP1 anti-silencing regulator complex
Medicago truncatula, MapMan bin assignment (PLAZA 5.0)

Identifier: 12.5.2.6
Parent bin: Chromatin organisation > DNA methylation > RNA-independent DNA methylation
Child terms with annotated genes: Chromatin organisation > DNA methylation > RNA-independent DNA methylation > BRAT1-BRP1 anti-silencing regulator complex > component BRAT1 (1); Chromatin organisation > DNA methylation > RNA-independent DNA methylation > BRAT1-BRP1 anti-silencing regulator complex > component BRP1 (1)

Chromatin organisation > DNA methylation > RNA-independent DNA methylation > BRAT1-BRP1 anti-silencing regulator complex > component BRAT1 (1):
- Medtr4g067100

Chromatin organisation > DNA methylation > RNA-independent DNA methylation > BRAT1-BRP1 anti-silencing regulator complex > component BRP1 (1):
- Medtr2g078630
